# Bacterial secretion system - Auritidibacter sp. NML130574
KEGG pathway aul03070
Organism: Auritidibacter sp. NML130574 (Prokaryotes > Bacteria > Actinomycetota > Auritidibacter)
The steps and any description are KEGG's general ones. This genome's genes are matched to them by orthology.
Only part of this genome's gene assignments is listed here.
Class: Environmental Information Processing > Membrane transport

Gram-negative bacteria secrete a wide range of proteins whose functions include biogenesis of organelles, such as pilli and flagella, nutrient acquisition, virulence, and efflux of drugs and other toxins. Six distinct secretion systems have been shown to mediate protein export through the inner and outer membranes of Gram-negative bacteria. These pathways are highly conserved throughout the Gram-negative bacterial species. In Gram-positive bacteria, secreted proteins are commonly translocated across the single membrane by the Sec pathway or the two-arginine (Tat) pathway.

Genes
- secA (DCC27_001325): preprotein translocase subunit SecA [K03070; EC 7.4.2.8]
- secD (DCC27_004310): preprotein translocase subunit SecD [K03072]
- secE (DCC27_000240): preprotein translocase subunit SecE [K03073]
- secF (DCC27_004305): preprotein translocase subunit SecF [K03074]
- secG (DCC27_003340): preprotein translocase subunit SecG [K03075]
- secY (DCC27_000430): preprotein translocase subunit SecY [K03076]
- DCC27_002140: signal recognition particle protein [K03106; EC 3.6.5.4]
- ftsY (DCC27_002130): fused signal recognition particle receptor [K03110]
- tatA (DCC27_003675): sec-independent protein translocase protein TatA [K03116]
- tatC (DCC27_003680): sec-independent protein translocase protein TatC [K03118]
- yajC (DCC27_004315): preprotein translocase subunit YajC [K03210]
- yidC (DCC27_009520): YidC/Oxa1 family membrane protein insertase [K03217]
